# A6KGF3
Organism: Rattus norvegicus (translated from human by orthology)
Evidence: text mining, prediction, high-throughput screens or automatic expansion of pathway diagrams; not curated as such by hand
Identifier: A6KGF3

Text-mined or predicted regulation:
Transcription factors without a cited paper, each regulates transcription of A6KGF3: A0A8I5ZMQ8, Esr1, Foxa1, Gata3 [PAZAR, DoRothEA confidence D]